O-Antigen nucleotide sugar biosynthesis - Cronobacter condimenti
KEGG pathway ccon00541
Organism: Cronobacter condimenti (Prokaryotes > Bacteria > Enterobacteria > Cronobacter)
Projected from a reference pathway through KEGG orthologs, so not all of it need apply to this organism.
Class: Metabolism > Glycan biosynthesis and metabolism

ADP-LDmanHep biosynthesis, sedoheptulose-7P => ADP-LDmanHep (module M00064, complete in this genome)
1) Sedoheptulose 7-phosphate <=> D-glycero-beta-D-manno-Heptose 7-phosphate (R05645, EC 5.3.1.28). Catalysed by D-sedoheptulose 7-phosphate isomerase: gmhA (AFK62_04270).
2) D-glycero-beta-D-manno-Heptose 7-phosphate => D-glycero-beta-D-manno-Heptose 1,7-bisphosphate. ATP + D-glycero-beta-D-manno-Heptose 7-phosphate <=> ADP + D-glycero-beta-D-manno-Heptose 1,7-bisphosphate (R05646, EC 2.7.1.167). Catalysed by D-beta-D-heptose 7-phosphate kinase / D-beta-D-heptose 1-phosphate adenosyltransferase: AFK62_16530.
3) D-glycero-beta-D-manno-Heptose 1,7-bisphosphate => D-glycero-beta-D-manno-Heptose 1-phosphate. D-glycero-beta-D-manno-Heptose 1,7-bisphosphate + H2O <=> D-glycero-beta-D-manno-Heptose 1-phosphate + Orthophosphate (R05647, EC 3.1.3.82). Catalysed by D-glycero-D-manno-heptose 1,7-bisphosphate phosphatase: AFK62_04175.
4) D-glycero-beta-D-manno-Heptose 1-phosphate => ADP-D-glycero-beta-D-manno-heptose. ATP + D-glycero-beta-D-manno-Heptose 1-phosphate <=> Diphosphate + ADP-D-glycero-beta-D-manno-heptose (R05644, EC 2.7.7.70). Catalysed by D-beta-D-heptose 7-phosphate kinase / D-beta-D-heptose 1-phosphate adenosyltransferase: AFK62_16530.
5) ADP-D-glycero-beta-D-manno-heptose <=> ADP-L-glycero-beta-D-manno-heptose (R05176, EC 5.1.3.20). Catalysed by ADP-L-glycero-D-manno-heptose 6-epimerase: rfaD (AFK62_19555).

CMP-KDO biosynthesis, ribulose-5P => CMP-KDO (module M00063, complete in this genome)
1) D-Ribulose 5-phosphate <=> D-Arabinose 5-phosphate. D-Arabinose 5-phosphate <=> D-Ribulose 5-phosphate (R01530, EC 5.3.1.13). Catalysed by arabinose-5-phosphate isomerase: AFK62_02135.
2) D-Arabinose 5-phosphate => 3-Deoxy-D-manno-octulosonate 8-phosphate. 3-Deoxy-D-manno-octulosonate 8-phosphate + Orthophosphate <=> Phosphoenolpyruvate + D-Arabinose 5-phosphate + H2O (R03254, EC 2.5.1.55). Catalysed by 2-dehydro-3-deoxyphosphooctonate aldolase (KDO 8-P synthase): AFK62_10915.
3) 3-Deoxy-D-manno-octulosonate 8-phosphate => 3-Deoxy-D-manno-octulosonate. 3-Deoxy-D-manno-octulosonate 8-phosphate + H2O <=> 3-Deoxy-D-manno-octulosonate + Orthophosphate (R03350, EC 3.1.3.45). Catalysed by 3-deoxy-D-manno-octulosonate 8-phosphate phosphatase (KDO 8-P phosphatase): AFK62_02130.
4) 3-Deoxy-D-manno-octulosonate => CMP-3-deoxy-D-manno-octulosonate. CTP + 3-Deoxy-D-manno-octulosonate <=> Diphosphate + CMP-3-deoxy-D-manno-octulosonate (R03351, EC 2.7.7.38). Catalysed by 3-deoxy-manno-octulosonate cytidylyltransferase (CMP-KDO synthetase): AFK62_07050.

dTDP-D-Fuc4NAc biosynthesis, Glc-1P => dTDP-D-Fuc4NAc (module M01025, complete in this genome)
1) D-Glucose 1-phosphate => dTDP-glucose. dTTP + D-Glucose 1-phosphate <=> Diphosphate + dTDP-glucose (R02328, EC 2.7.7.24). Catalysed by glucose-1-phosphate thymidylyltransferase: AFK62_01295.
2) dTDP-glucose => dTDP-4-oxo-6-deoxy-D-glucose. dTDP-glucose <=> dTDP-4-oxo-6-deoxy-D-glucose + H2O (R06513, EC 4.2.1.46). Catalysed by dTDP-glucose 4,6-dehydratase: AFK62_01290.
3) dTDP-4-oxo-6-deoxy-D-glucose => dTDP-4-amino-4,6-dideoxy-D-galactose. dTDP-4-amino-4,6-dideoxy-D-galactose + 2-Oxoglutarate <=> dTDP-4-oxo-6-deoxy-D-glucose + L-Glutamate (R04438, EC 2.6.1.59). Catalysed by dTDP-4-amino-4,6-dideoxygalactose transaminase: AFK62_01305.
4) dTDP-4-amino-4,6-dideoxy-D-galactose => dTDP-4-acetamido-4,6-dideoxy-alpha-D-galactose. Acetyl-CoA + dTDP-4-amino-4,6-dideoxy-D-galactose <=> CoA + dTDP-4-acetamido-4,6-dideoxy-alpha-D-galactose (R10142, EC 2.3.1.210). Catalysed by dTDP-4-amino-4,6-dideoxy-D-galactose acyltransferase: AFK62_01300.

GDP-L-Fuc biosynthesis, GDP-Man => GDP-L-Fuc (module M01016, complete in this genome)
1) GDP-mannose => GDP-4-dehydro-6-deoxy-D-mannose. GDP-mannose <=> GDP-4-dehydro-6-deoxy-D-mannose + H2O (R00888, EC 4.2.1.47). Catalysed by GDPmannose 4,6-dehydratase: AFK62_12610.
2) GDP-4-dehydro-6-deoxy-D-mannose => GDP-L-fucose. GDP-L-fucose + NADP+ <=> GDP-4-dehydro-6-deoxy-D-mannose + NADPH + H+ (R05692, EC 1.1.1.271). Catalysed by GDP-L-fucose synthase: AFK62_12605.

UDP-ManNAcA biosynthesis, UDP-GlcNAc => UDP-ManNAcA (module M01014, complete in this genome)
1) UDP-N-acetyl-alpha-D-glucosamine <=> UDP-N-acetyl-D-mannosamine (R00420, EC 5.1.3.14). Catalysed by UDP-N-acetylglucosamine 2-epimerase (non-hydrolysing): AFK62_01280.
2) UDP-N-acetyl-D-mannosamine => UDP-N-acetyl-D-mannosaminouronate. UDP-N-acetyl-D-mannosamine + 2 NAD+ + H2O <=> UDP-N-acetyl-D-mannosaminouronate + 2 NADH + 2 H+ (R03317, EC 1.1.1.336). Catalysed by UDP-N-acetyl-D-mannosaminuronic acid dehydrogenase: wecC (AFK62_01285).

UDP-L-FucNAc biosynthesis, UDP-GlcNAc => UDP-L-FucNAc (module M00923, partly present)
1) UDP-N-acetyl-alpha-D-glucosamine => UDP-2-acetamido-2,6-dideoxy-beta-L-arabino-hexos-4-ulose. UDP-N-acetyl-alpha-D-glucosamine <=> UDP-2-acetamido-2,6-dideoxy-beta-L-arabino-hexos-4-ulose + H2O (R09697, EC 4.2.1.115). Catalysed by UDP-N-acetylglucosamine 4,6-dehydratase: AFK62_12530.
2) UDP-2-acetamido-2,6-dideoxy-beta-L-arabino-hexos-4-ulose => UDP-2-acetamido-2,6-dideoxy-beta-L-lyxo-4-hexulose. Reaction R12553. No gene is listed for this step.
3) UDP-2-acetamido-2,6-dideoxy-beta-L-lyxo-4-hexulose => UDP-2-acetamido-2,6-dideoxy-beta-L-talose. Reaction R12552. No gene is listed for this step.
4) UDP-2-acetamido-2,6-dideoxy-beta-L-talose <=> UDP-N-acetyl-beta-L-fucosamine (R10676, EC 5.1.3.28). Catalysed by UDP-N-acetyl-L-fucosamine synthase: AFK62_12525.

GDP-DDmanHep biosynthesis, sedoheptulose-7P => GDP-DDmanHep (module M01028, partly present)
1) Sedoheptulose 7-phosphate <=> D-glycero-alpha-D-manno-Heptose 7-phosphate (R09769, EC 5.3.1.28). Catalysed by D-sedoheptulose 7-phosphate isomerase: gmhA.
2) D-glycero-alpha-D-manno-Heptose 7-phosphate => D-glycero-alpha-D-manno-Heptose 1,7-bisphosphate. Reaction R09770. No gene is listed for this step.
3) D-glycero-alpha-D-manno-Heptose 1,7-bisphosphate => D-glycero-alpha-D-manno-Heptose 1-phosphate. D-glycero-alpha-D-manno-Heptose 1,7-bisphosphate + H2O <=> D-glycero-alpha-D-manno-Heptose 1-phosphate + Orthophosphate (R09771, EC 3.1.3.83). Catalysed by D-glycero-D-manno-heptose 1,7-bisphosphate phosphatase: AFK62_04175.
4) D-glycero-alpha-D-manno-Heptose 1-phosphate => GDP-D-glycero-alpha-D-manno-heptose. Reaction R09772. No gene is listed for this step.

Further reactions
- UDP-glucose => UDP-glucuronate. UDP-glucose + H2O + 2 NAD+ <=> UDP-glucuronate + 2 NADH + 2 H+ (R00286, EC 1.1.1.22). Catalysed by UDPglucose 6-dehydrogenase: AFK62_10775.
- D-Mannose 1-phosphate <=> GDP-mannose. GTP + D-Mannose 1-phosphate <=> Diphosphate + GDP-mannose (R00885, EC 2.7.7.13). Catalysed by mannose-1-phosphate guanylyltransferase: cpsB (AFK62_12590).
- D-Glucose 1-phosphate <=> UDP-glucose. UTP + D-Glucose 1-phosphate <=> Diphosphate + UDP-glucose (R00289, EC 2.7.7.9). Catalysed by UTP--glucose-1-phosphate uridylyltransferase: AFK62_10780, AFK62_12555.
- N-Acetyl-alpha-D-glucosamine 1-phosphate => UDP-N-acetyl-alpha-D-glucosamine. UTP + N-Acetyl-alpha-D-glucosamine 1-phosphate <=> Diphosphate + UDP-N-acetyl-alpha-D-glucosamine (R00416, EC 2.7.7.23). Catalysed by bifunctional UDP-N-acetylglucosamine pyrophosphorylase / glucosamine-1-phosphate N-acetyltransferase: glmU (AFK62_00060).

Modules complete in this genome
- CMP-KDO biosynthesis, ribulose-5P => CMP-KDO (M00063)
- ADP-LDmanHep biosynthesis, sedoheptulose-7P => ADP-LDmanHep (M00064)
- GDP-L-Fuc biosynthesis, GDP-Man => GDP-L-Fuc (M01016)
- UDP-ManNAcA biosynthesis, UDP-GlcNAc => UDP-ManNAcA (M01014)
- dTDP-D-Fuc4NAc biosynthesis, Glc-1P => dTDP-D-Fuc4NAc (M01025)
